Organism: Solanum tuberosum
Source: MapMan bin assignment (Mercator4 v7, UniTato)

Genes assigned to this bin (1):
- Soltu.DM.01G051590

MapMan bin: 21 > 4 > 2 > 2
Identifier: 21.4.2.2
Parent bin: Cell wall organisation > cell wall proteins > expansin activities
